# mTOR signaling pathway - Larus michahellis (yellow-legged gull)
KEGG pathway lmic04150
Organism: Larus michahellis (yellow-legged gull) (Eukaryotes > Animals > Birds > other Neoaves)
The steps and any description are KEGG's general ones. This genome's genes are matched to them by orthology.
Only part of this genome's gene assignments is listed here.
Class: Environmental Information Processing > Signal transduction

Interactions and regulation (reference wiring, genes placed by orthology)
* L-Leucine inhibits SESN2.
* SESN2 inhibits MIOS group (MIOS, WDR24, WDR59, SEC13).
* MIOS group inhibits DEPDC5/NPRL2/NPRL3.
* DEPDC5/NPRL2/NPRL3 inhibits 141748391 [RRAGA_B].
* 141748391 [RRAGA_B] binds RRAGC/RRAGD.
* L-Arginine inhibits CASTOR1.
* CASTOR1 inhibits MIOS group.
* CASTOR1 binds CASTOR2.
* AMP activates PRKAA1/PRKAA2/141735493 [PRKAA].
* PRKAA1/PRKAA2/141735493 [PRKAA] activates the complex of TSC1/TSC2 + TBC1D7 by phosphorylation.
* PRKAA1/PRKAA2/141735493 [PRKAA] inhibits MTOR by phosphorylation.
* The complex of TSC1/TSC2 + TBC1D7 inhibits RHEB.
* RHEB activates MTOR.
* MTOR binds MLST8, TELO2, RPTOR and TTI1.
* MTOR activates CLIP1, GRB10, LPIN2/LPIN1/LPIN3 and RPS6KB2/RPS6KB1 by phosphorylation.
* MTOR inhibits ULK1/ULK2 and EIF4EBP1 by phosphorylation.
* TELO2 binds TTI1.
* RPS6KB2/RPS6KB1 activates EIF4B and RPS6 by phosphorylation.
* The complex of STK11 + STRADA/STRADB + CAB39L/CAB39 activates PRKAA1/PRKAA2/141735493 [PRKAA] by phosphorylation.
* SLC38A9 activates LAMTOR1/LAMTOR2/LAMTOR3.
* LAMTOR1/LAMTOR2/LAMTOR3 activates the complex of 141748391 [RRAGA_B] + RRAGC/RRAGD.
* The complex of 141748391 [RRAGA_B] + RRAGC/RRAGD activates MTOR.
* ATP6V1A group (ATP6V1A, ATP6V1B2, ATP6V1B1, ATP6V1C1, ATP6V1C2, ATP6V1D, ATP6V1E1, ATP6V1F, ATP6V1G3, ATP6V1G1, ATP6V1H, 141734638 [ATPeV1A]) activates LAMTOR1/LAMTOR2/LAMTOR3.
* FNIP1/FNIP2 binds FLCN.
* The complex of FLCN + FNIP1/FNIP2 activates the complex of 141748391 [RRAGA_B] + RRAGC/RRAGD.
* SKP2 inhibits 141748391 [RRAGA_B] by ubiquitination.
* RNF152 inhibits 141748391 [RRAGA_B] by ubiquitination.
* WNT1 group (WNT1, WNT2B, WNT2, WNT4, WNT5B, WNT5A, WNT6, WNT7B, WNT7A, WNT8A, WNT9B, WNT9A, WNT10A, WNT11, WNT16, 141745307 [WNT4], 141748873 [WNT11]) activates the complex of FZD1 group (FZD1, FZD7, FZD2, FZD3, FZD4, FZD8, FZD5, FZD6, FZD9, FZD10) + LRP5/LRP6.
* The complex of FZD1 group + LRP5/LRP6 activates DVL3/DVL1.
* DVL3/DVL1 inhibits GSK3B.
* GSK3B activates the complex of TSC1/TSC2 + TBC1D7 by phosphorylation.
* FZD1 group binds LRP5/LRP6.
* TNFRSF1A activates IKBKB.
* IKBKB inhibits the complex of TSC1/TSC2 + TBC1D7 by phosphorylation.
* DDIT4 activates the complex of TSC1/TSC2 + TBC1D7.
* DEPTOR/141750111 [DEPTOR] inhibits MTOR.
* PTEN inhibits Phosphatidylinositol-3,4,5-trisphosphate by phosphorylation.
* Phosphatidylinositol-3,4,5-trisphosphate activates PDPK1.
* PDPK1 activates AKT3/AKT1/141736789 [AKT] by phosphorylation.
* AKT3/AKT1/141736789 [AKT] activates CHUK.
* AKT3/AKT1/141736789 [AKT] inhibits the complex of TSC1/TSC2 + TBC1D7 by phosphorylation.
* CHUK activates MTOR by phosphorylation.
* MTOR binds RICTOR/141735436 [RICTOR].
* MTOR activates RHOA, PRKCA/PRKCB and SGK1 by phosphorylation.
* RICTOR/141735436 [RICTOR] binds MAPKAP1 and PRR5L/PRR5.
* IGF1/INS activates IGF1R/INSR.
* IGF1R/INSR activates GRB2 and IRS1.
* GRB2 activates SOS1/SOS2.
* SOS1/SOS2 activates HRAS/KRAS/NRAS.
* HRAS/KRAS/NRAS activates BRAF/RAF1.
* BRAF/RAF1 activates MAP2K1/MAP2K2 by phosphorylation.
* MAP2K1/MAP2K2 activates MAPK1 by phosphorylation.
* MAPK1 activates RPS6KA1 group (RPS6KA1, RPS6KA2, RPS6KA6, RPS6KA3) by phosphorylation.
* MAPK1 inhibits the complex of TSC1/TSC2 + TBC1D7 by phosphorylation.
* RPS6KA1 group inhibits the complex of TSC1/TSC2 + TBC1D7 by phosphorylation.
* IRS1 activates PIK3CA group (PIK3CA, PIK3CB, PIK3CD, PIK3R2, PIK3R1, PIK3R3) by phosphorylation.
* PIK3CA group activates Phosphatidylinositol-3,4,5-trisphosphate.
* PIK3CA group activates MTOR by phosphorylation.
* GRB10 inhibits IGF1R/INSR.
* RPS6KB2/RPS6KB1 inhibits IRS1 by phosphorylation.

Genes
* WNT2B (141733788): wingless-type MMTV integration site family, member 2 [K00182]
* WNT2 (141748986): wingless-type MMTV integration site family, member 2 [K00182]
* WNT4 (141732146): wingless-type MMTV integration site family, member 4 [K00408]
* 141745307: wingless-type MMTV integration site family, member 4 [K00408]
* WNT5B (141742297): wingless-type MMTV integration site family, member 5 [K00444]
* WNT5A (141749413): wingless-type MMTV integration site family, member 5 [K00444]
* WNT6 (141746367): wingless-type MMTV integration site family, member 6 [K00445]
* WNT7B (141744449): wingless-type MMTV integration site family, member 7 [K00572]
* WNT7A (141749213): wingless-type MMTV integration site family, member 7 [K00572]
* WNT8A (141749881): protein Wnt-8a [K00714]
* PIK3CA (141744440): (RefSeq) phosphatidylinositol 4,5-bisphosphate 3-kinase catalytic subunit alpha isoform [K00922; EC 2.7.1.153]
* PIK3CB (141745454): (RefSeq) phosphatidylinositol 4,5-bisphosphate 3-kinase catalytic subunit beta isoform [K00922; EC 2.7.1.153]
* PIK3CD (141751872): (RefSeq) phosphatidylinositol 4,5-bisphosphate 3-kinase catalytic subunit delta isoform isoform X1 [K00922; EC 2.7.1.153]
* WNT9B (141732780): wingless-type MMTV integration site family, member 9 [K01064]
* WNT9A (141738554): wingless-type MMTV integration site family, member 9 [K01064]
* PTEN (141744308): phosphatidylinositol-3,4,5-trisphosphate 3-phosphatase and dual-specificity protein phosphatase PTEN [K01110; EC 3.1.3.16, 3.1.3.48, 3.1.3.67]
* WNT10A (141746363): wingless-type MMTV integration site family, member 10 [K01357]
* WNT11 (141737522): wingless-type MMTV integration site family, member 11 [K01384]
* 141748873: wingless-type MMTV integration site family, member 11 [K01384]
* WNT16 (141747896): wingless-type MMTV integration site family, member 16 [K01558]
* ATP6V1H (141739543): V-type H+-transporting ATPase subunit H [K02144]
* 141734638: V-type H+-transporting ATPase subunit A [K02145; EC 7.1.2.2]
* ATP6V1A (141745584): V-type H+-transporting ATPase subunit A [K02145; EC 7.1.2.2]
* ATP6V1B2 (141733411): V-type H+-transporting ATPase subunit B [K02147]
* ATP6V1B1 (141743299): V-type H+-transporting ATPase subunit B [K02147]
* ATP6V1C1 (141739745): V-type H+-transporting ATPase subunit C [K02148]
* ATP6V1C2 (141741335): V-type H+-transporting ATPase subunit C [K02148]
* ATP6V1D (141742492): V-type H+-transporting ATPase subunit D [K02149]
* ATP6V1E1 (141742498): V-type H+-transporting ATPase subunit E [K02150]
* ATP6V1F (141737285): V-type H+-transporting ATPase subunit F [K02151]
* ATP6V1G3 (141747816): V-type H+-transporting ATPase subunit G [K02152]
* ATP6V1G1 (141751522): V-type H+-transporting ATPase subunit G [K02152]
* FZD2 (141732710): frizzled 2 [K02235]
* FZD3 (141741445): frizzled 3 [K02329]
* DVL3 (141744761): segment polarity protein dishevelled [K02353]
* DVL1 (141751900): segment polarity protein dishevelled [K02353]
* FZD4 (141737572): frizzled 4 [K02354]
* FZD8 (141738645): frizzled 5/8 [K02375]
* FZD5 (141746735): frizzled 5/8 [K02375]
* FZD6 (141739748): frizzled 6 [K02376]
* FZD1 (141738752): frizzled 1/7 [K02432]
* FZD7 (141746659): frizzled 1/7 [K02432]
* PIK3R2 (141734196): (RefSeq) phosphatidylinositol 3-kinase regulatory subunit beta [K02649]
* PIK3R1 (141735762): (RefSeq) phosphatidylinositol 3-kinase regulatory subunit alpha isoform X1 [K02649]
* PIK3R3 (141747995): (RefSeq) phosphatidylinositol 3-kinase regulatory subunit gamma isoform X1 [K02649]
* PRKCA (141751399): (RefSeq) protein kinase C alpha type isoform X1 [K02677; EC 2.7.11.13]
* HRAS (141742684): (RefSeq) GTPase HRas [K02833]
* FZD9 (141746644): frizzled 9/10 [K02842]
* FZD10 (141750653): frizzled 9/10 [K02842]
* RPS6 (141736009): small subunit ribosomal protein S6e [K02991]
* LRP5 (141742677): (RefSeq) low-density lipoprotein receptor-related protein 5 isoform X1 [K03068]
* LRP6 (141744338): (RefSeq) low-density lipoprotein receptor-related protein 6 isoform X1 [K03068]
* GSK3B (141746054): glycogen synthase kinase 3 beta [K03083; EC 2.7.11.26]
* SOS1 (141740419): son of sevenless [K03099]
* SOS2 (141742100): son of sevenless [K03099]
* TNFRSF1A (141745934): tumor necrosis factor receptor superfamily member 1A [K03158]
* WNT1 (141733894): wingless-type MMTV integration site family, member 1 [K03209]
* EIF4B (141733921): translation initiation factor 4B [K03258]
* SKP2 (141735863): F-box and leucine-rich repeat protein 1 (S-phase kinase-associated protein 2) [K03875]
* GRB2 (141751355): (RefSeq) growth factor receptor-bound protein 2 [K04364]
* BRAF (141741609): B-Raf proto-oncogene serine/threonine-protein kinase [K04365; EC 2.7.11.1]
* RAF1 (141749475): RAF proto-oncogene serine/threonine-protein kinase [K04366; EC 2.7.11.1]
* MAP2K1 (141748285): mitogen-activated protein kinase kinase 1 [K04368; EC 2.7.12.2]
* MAP2K2 (141734236): mitogen-activated protein kinase kinase 2 [K04369; EC 2.7.12.2]
* LAMTOR3 (141744157): ragulator complex protein LAMTOR3 [K04370]
* MAPK1 (141750547): mitogen-activated protein kinase 1/3 [K04371; EC 2.7.11.24]
* RPS6KA1 (141733062): ribosomal protein S6 kinase alpha-1/2/3/6 [K04373; EC 2.7.11.1]
* RPS6KA2 (141740851): ribosomal protein S6 kinase alpha-1/2/3/6 [K04373; EC 2.7.11.1]
* RPS6KA6 (141748171): ribosomal protein S6 kinase alpha-1/2/3/6 [K04373; EC 2.7.11.1]
* RPS6KA3 (141750297): ribosomal protein S6 kinase alpha-1/2/3/6 [K04373; EC 2.7.11.1]
* 141736789: RAC serine/threonine-protein kinase [K04456; EC 2.7.11.1]
* AKT3 (141740762): RAC serine/threonine-protein kinase [K04456; EC 2.7.11.1]
* AKT1 (141742183): RAC serine/threonine-protein kinase [K04456; EC 2.7.11.1]
* CHUK (141745203): inhibitor of nuclear factor kappa-B kinase subunit alpha [K04467; EC 2.7.11.10]
* RHOA (141749308): (RefSeq) transforming protein RhoA [K04513]
* INS (141741611): insulin [K04526]
* INSR (141734077): insulin receptor [K04527; EC 2.7.10.1]
* RPS6KB2 (141742913): ribosomal protein S6 kinase beta [K04688; EC 2.7.11.1]
* RPS6KB1 (141746116): ribosomal protein S6 kinase beta [K04688; EC 2.7.11.1]
* IGF1R (141748684): insulin-like growth factor 1 receptor [K05087; EC 2.7.10.1]
* IGF1 (141741271): insulin-like growth factor 1 [K05459]
* PDPK1 (141747199): (RefSeq) 3-phosphoinositide-dependent protein kinase 1 [K06276; EC 2.7.11.1]
* 141735493: 5'-AMP-activated protein kinase catalytic subunit alpha-1-like isoform X1 [K07198; EC 2.7.11.31]
* PRKAA1 (141736171): (RefSeq) 5'-AMP-activated protein kinase catalytic subunit alpha-1 [K07198; EC 2.7.11.31]
* PRKAA2 (141747034): (RefSeq) 5'-AMP-activated protein kinase catalytic subunit alpha-2 isoform X1 [K07198; EC 2.7.11.31]
* MTOR (141751893): (RefSeq) serine/threonine-protein kinase mTOR isoform X1 [K07203; EC 2.7.11.1]
* RPTOR (141751101): (RefSeq) regulatory-associated protein of mTOR isoform X1 [K07204]
* EIF4EBP1 (141733420): eukaryotic translation initiation factor 4E binding protein 1 [K07205]
* TSC1 (141751830): tuberous sclerosis 1 [K07206]
* TSC2 (141747541): tuberous sclerosis 2 [K07207]
* RHEB (141738607): Ras homolog enriched in brain [K07208]
* IKBKB (141733359): inhibitor of nuclear factor kappa-B kinase subunit beta [K07209; EC 2.7.11.10]
* STK11 (141734150): serine/threonine-protein kinase 11 [K07298; EC 2.7.11.1]
* KRAS (141743331): (RefSeq) GTPase KRas isoform X1 [K07827]
* NRAS (141733799): (RefSeq) GTPase NRas isoform X1 [K07828]
* MLST8 (141747016): (RefSeq) target of rapamycin complex subunit LST8 [K08266]
* 141735436: rapamycin-insensitive companion of mTOR-like isoform X1 [K08267]
* RICTOR (141736578): (RefSeq) rapamycin-insensitive companion of mTOR isoform X1 [K08267]
* ULK2 (141746827): (RefSeq) serine/threonine-protein kinase ULK2 [K08269; EC 2.7.11.1]
* DDIT4 (141744341): DNA-damage-inducible transcript 4 [K08270]
* STRADA (141732770): STE20-related kinase adapter protein alpha [K08271]
* CAB39L (141734358): calcium binding protein 39 [K08272]
* CAB39 (141744787): calcium binding protein 39 [K08272]
* FLCN (141747462): folliculin [K09594]
* CLIP1 (141750595): CAP-Gly domain-containing linker protein 1 [K10421]
* TELO2 (141747883): telomere length regulation protein [K11137]
* SGK1 (141740980): serum/glucocorticoid-regulated kinase 1 [K13302; EC 2.7.11.1]
* SLC7A5 (141741741): solute carrier family 7 (L-type amino acid transporter), member 5 [K13780]
* SEC13 (141749583): (RefSeq) protein SEC13 homolog [K14004]
* SLC38A9 (141736304): solute carrier family 38 (sodium-coupled neutral amino acid transporter), member 9 [K14995]
* RNF152 (141739251): E3 ubiquitin-protein ligase RNF152 [K15705; EC 2.3.2.27]
* LPIN2 (141739454): phosphatidate phosphatase LPIN [K15728; EC 3.1.3.4]
* LPIN1 (141741341): phosphatidate phosphatase LPIN [K15728; EC 3.1.3.4]
* LPIN3 (141750362): phosphatidate phosphatase LPIN [K15728; EC 3.1.3.4]
* IRS1 (141745008): insulin receptor substrate 1 [K16172]
* 141748391: Ras-related GTP-binding protein A/B [K16185]
* RRAGC (141733217): Ras-related GTP-binding protein C/D [K16186]
* RRAGD (141741158): Ras-related GTP-binding protein C/D [K16186]
* STRADB (141745979): STE20-related kinase adapter protein beta [K17532]
* PRKCB (141747800): classical protein kinase C beta type [K19662; EC 2.7.11.13]
* GRB10 (141739306): (RefSeq) growth factor receptor-bound protein 10 [K20064]
* SESN2 (141733221): sestrin 2 [K20394]
* TBC1D7 (141739172): (RefSeq) TBC1 domain family member 7 isoform X1 [K20396]
* LAMTOR1 (141737476): ragulator complex protein LAMTOR1 [K20397]
* LAMTOR2 (141734475): ragulator complex protein LAMTOR2 [K20398]
* FNIP1 (141749694): folliculin-interacting protein 1 [K20400]
* FNIP2 (141744250): folliculin-interacting protein 2 [K20401]
* DEPTOR (141739785): (RefSeq) DEP domain-containing mTOR-interacting protein [K20402]
* 141750111: DEP domain-containing mTOR-interacting protein-like [K20402]
* TTI1 (141750228): TELO2-interacting protein 1 [K20403]
* DEPDC5 (141750690): (RefSeq) GATOR1 complex protein DEPDC5 isoform X1 [K20404]
* NPRL2 (141749259): (RefSeq) GATOR1 complex protein NPRL2 [K20405]
* NPRL3 (141747102): (RefSeq) GATOR1 complex protein NPRL3 isoform X1 [K20406]
* MIOS (141738789): (RefSeq) GATOR2 complex protein MIOS [K20407]
* WDR24 (141747128): (RefSeq) GATOR2 complex protein WDR24 [K20408]
* WDR59 (141741977): (RefSeq) GATOR2 complex protein WDR59 isoform X1 [K20409]
* MAPKAP1 (141751745): (RefSeq) target of rapamycin complex 2 subunit MAPKAP1 isoform X1 [K20410]
* PRR5L (141742324): (RefSeq) proline-rich protein 5-like [K20411]
* PRR5 (141744524): (RefSeq) proline-rich protein 5 isoform X1 [K20411]
* ULK1 (141750553): (RefSeq) serine/threonine-protein kinase ULK1 isoform X1 [K21357; EC 2.7.11.1]
* CASTOR1 (141750668): cytosolic arginine sensor for mTORC1 subunit 1 [K23080]
* CASTOR2 (141746888): cytosolic arginine sensor for mTORC1 subunit 2 [K23081]
